FCERI mediated Ca+2 mobilization

Organism: Rattus norvegicus
Source: Reactome R-RNO-2871809

Inferred computationally, by protein orthology, from the curated human pathway; names of forms and residue numbers follow that pathway's proteins.

PMID: 1309940, 20696166, 17336609, 10807788

Part of: Fc epsilon receptor (FCERI) signaling

Steps, following the curated links (steps without a link are placed after those that make their inputs):

(1) Activation of Calcineurin
Equation: 4 Ca2+ + CALM1:4xCa2+ + Calcineurin (CaN) => Calcineurin:Calmodulin (CaN:CaM)
Compartment: cytosol
Where:
  CALM1:4xCa2+ = complex of 4 Ca2+, CALM1 (Calm3)
  Calcineurin (CaN) = complex of PPP3CA,B:Fe3+:Zn2+, Ppp3r1
  PPP3CA,B:Fe3+:Zn2+ = complex of Zn2+, PPP3CA,B, Fe3+
  PPP3CA,B = any of PPP3CB, Ppp3ca
  Calcineurin:Calmodulin (CaN:CaM) = complex of PPP3CA,B:Calmodulin, Calcineurin alpha regulatory subunit:Calcium
  PPP3CA,B:Calmodulin = complex of PPP3CA,B:Fe3+:Zn2+, CALM1:4xCa2+
  Calcineurin alpha regulatory subunit:Calcium = complex of 4 Ca2+, Ppp3r1
PMID: 22100452, 11123943, 11015619, 18296442
Followed by: step 2
Leads on, in another pathway, to: Calcineurin binds and dephosphorylates NFAT1 in response to WNT/Ca2+ signaling (in Ca2+ pathway)

(2) Calcineurin binds and dephosphorylates NFAT
Equation: Calcineurin:Calmodulin (CaN:CaM) + p-NFATC1,2,3 + H2O => NFAT:CaN:CaM + 13 Pi
Compartment: cytosol
Catalyst: Calcineurin:Calmodulin (CaN:CaM), calmodulin-dependent protein phosphatase activity (EC 3.1.3.16)
Where:
  p-NFATC1,2,3 = any of phospho-Nfatc1 {O-phospho-L-serine at 175, O-phospho-L-serine at 176, O-phospho-L-serine at 178, O-phospho-L-serine at 179, O-phospho-L-serine at 181, O-phospho-L-serine at 233, O-phospho-L-serine at 237, O-phospho-L-serine at 241, O-phospho-L-serine at 278, O-phospho-L-serine at 286, O-phospho-L-serine at 290, O-phospho-L-serine at 257}, phospho-Nfatc3 {O-phospho-L-serine at 168, O-phospho-L-serine at 169, O-phospho-L-serine at 171, O-phospho-L-serine at 172, O-phospho-L-serine at 174, O-phospho-L-serine at 236, O-phospho-L-serine at 240, O-phospho-L-serine at 244, O-phospho-L-serine at 288, O-phospho-L-serine at 296, O-phospho-L-serine at 300, O-phospho-L-serine at 344, O-phospho-L-serine at 265}, phospho-Nfatc2 {O-phospho-L-serine at 171, O-phospho-L-serine at 172, O-phospho-L-serine at 174, O-phospho-L-serine at 175, O-phospho-L-serine at 177, O-phospho-L-serine at 213, O-phospho-L-serine at 217, O-phospho-L-serine at 221, O-phospho-L-serine at 268, O-phospho-L-serine at 274, O-phospho-L-serine at 276, O-phospho-L-serine at 280, O-phospho-L-serine at 326, O-phospho-L-serine at 243}
  NFAT:CaN:CaM = complex of Calcineurin:Calmodulin (CaN:CaM), Dephosphorylated NFAT
  Dephosphorylated NFAT = any of phospho-Nfatc2 {O-phospho-L-serine at 243}, phospho-Nfatc1 {O-phospho-L-serine at 257}, phospho-Nfatc3 {O-phospho-L-serine at 265}
PMID: 11030334, 12975316, 8631904, 17502104, 10860980, 8799126
Followed by: step 3

(3) Translocation of CaN:CaM:NFAT to nucleus
Equation: NFAT:CaN:CaM [cytosol] => NFAT:CaN:CaM [nucleoplasm]
PMID: 11030334

(4) Phosphorylation of TEC kinases by p-SYK
Equation: p-5Y-LAT:p-SHC1:GRB2:SOS1:GADS:p-Y113,Y128,Y145-SLP-76:PLCG1:VAV:TEC kinases:PIP3 [plasma membrane] + ATP [cytosol] => p-5Y-LAT:p-SHC1:GRB2:SOS1:GADS:p-Y113,Y128,Y145-SLP-76:PLCG1:VAV:p-TEC kinases:PIP3 [plasma membrane] + ADP [cytosol]
Catalyst: Clustered p:LYN:p-FCERI:IgE:allergen:p-6Y-SYK [plasma membrane], protein tyrosine kinase activity (active unit: p-6Y-SYK (Syk)) (EC 2.7.10.2)
Where:
  p-5Y-LAT:p-SHC1:GRB2:SOS1:GADS:p-Y113,Y128,Y145-SLP-76:PLCG1:VAV:TEC kinases:PIP3 = complex of VAV1,2,3, PIP3, p-5Y-LAT:p-SHC1:GRB2:SOS1:GADS:p-Y113,Y128,Y145-SLP-76:PLCG, TEC,BTK,ITK,(TXK)
  VAV1,2,3 = any of VAV1, VAV2, VAV3
  PIP3 = 1-phosphatidyl-1D-myo-inositol 3,4,5-trisphosphate(7-)
  p-5Y-LAT:p-SHC1:GRB2:SOS1:GADS:p-Y113,Y128,Y145-SLP-76:PLCG = complex of GADS:p-Y113,Y128,Y145-SLP-76, PLC gamma1,2, p-5Y-LAT:p-SHC1:GRB2:SOS1
  GADS:p-Y113,Y128,Y145-SLP-76 = complex of GRAP2, phospho-Lcp2
  phospho-Lcp2: with O4'-phospho-L-tyrosine at 113, O4'-phospho-L-tyrosine at 128, O4'-phospho-L-tyrosine at 145
  PLC gamma1,2 = any of PLCG1, PLCG2
  p-5Y-LAT:p-SHC1:GRB2:SOS1 = complex of phospho-Lat {O4'-phospho-L-tyrosine at 127, O4'-phospho-L-tyrosine at 132, O4'-phospho-L-tyrosine at 171, O4'-phospho-L-tyrosine at 191, O4'-phospho-L-tyrosine at 226}, p-SHC1:GRB2:SOS
  p-SHC1:GRB2:SOS = complex of GRB2-1:SOS1, phospho-Shc1(111-583) {O4'-phospho-L-tyrosine at 239, O4'-phospho-L-tyrosine at 240, O4'-phospho-L-tyrosine at 317}
  GRB2-1:SOS1 = complex of GRB2-1, SOS1
  TEC,BTK,ITK,(TXK) = any of BTK, TEC, ITK, TXK
  p-5Y-LAT:p-SHC1:GRB2:SOS1:GADS:p-Y113,Y128,Y145-SLP-76:PLCG1:VAV:p-TEC kinases:PIP3 = complex of VAV1,2,3, PIP3, p-5Y-LAT:p-SHC1:GRB2:SOS1:GADS:p-Y113,Y128,Y145-SLP-76:PLCG, p-TEC kinases
  p-TEC kinases = any of p-Y551-BTK (Btk), phospho-Itk {O4'-phospho-L-tyrosine at 512}, p-Y519-TEC (Tec), p-Y420-TXK (Txk)
  p-Y551-BTK (Btk): with O4'-phospho-L-tyrosine at 551
  p-Y519-TEC (Tec): with O4'-phospho-L-tyrosine at 519
  p-Y420-TXK (Txk): with O4'-phospho-L-tyrosine at 420
  Clustered p:LYN:p-FCERI:IgE:allergen:p-6Y-SYK = complex of p-6Y-SYK (Syk), Allergen:p-LYN:p-FCERI:IgE aggregate
  p-6Y-SYK (Syk): with O4'-phospho-L-tyrosine at 348, O4'-phospho-L-tyrosine at 352, O4'-phospho-L-tyrosine at 525, O4'-phospho-L-tyrosine at 526, O4'-phospho-L-tyrosine at 131, O4'-phospho-L-tyrosine at 323
  Allergen:p-LYN:p-FCERI:IgE aggregate = complex of Allergen, p-LYN:p-FCERI:IgE aggregate
  p-LYN:p-FCERI:IgE aggregate = complex of IgE, p-Y397-LYN (Lyn), p-FCERI aggregate
  IgE = complex of IgE Heavy Chain, Ig Antibody Light Chain
  IgE Heavy Chain = complex of ENSRNOG00000070986, Ig Heavy Chain V Region
  Ig Heavy Chain V Region = any of Homologues of IgH heavy chain V-III region VH26 precursor, Homologues of Ig heavy chain V-I region EU, Homologues of IGHV1-2, M0RBD5, Homologues of Ig heavy chain V-II region NEWM, Homologues of Ig heavy chain V-II region OU, Homologues of Ig heavy chain V-III region BRO, Homologues of Ig heavy chain V-III region DOB, Homologues of Ig heavy chain V-II region ARH-77
  Homologues of IgH heavy chain V-III region VH26 precursor = any of ENSRNOG00000063707 homologue A0A8I5Y662, ENSRNOG00000064481 homologue A0A8I5Y9S1, ENSRNOG00000067603 homologue A0A8I6A6C3, ENSRNOG00000062915 homologue A0A8I6A938, IgH  heavy chain V-III region VH26 precursor homologue A0A8I6AD89, IgH  heavy chain V-III region VH26 precursor homologue A0A8I6AEB7, ENSRNOG00000063148 homologue A0A8I6AEV5, ENSRNOG00000066971 homologue A0A8I6AH36, ENSRNOG00000062682 homologue A0A8I6AKK2, IgH  heavy chain V-III region VH26 precursor homologue A0A8I6AM09, IgH  heavy chain V-III region VH26 precursor homologue A0A8I6AP25, ENSRNOG00000062976 homologue F1LYU3
  Homologues of Ig heavy chain V-I region EU = any of A0A8I5Y4D3, A0A8I5Y817, A0A8I5Y846, A0A8I5YB87, Ighl12, ENSRNOG00000064886 (Ighl12), ENSRNOG00000063549 (Ighv-ps3), A0A8I6A6W7, ENSRNOG00000062685, ENSRNOG00000062820, A0A8I6ADW6, ENSRNOG00000070415, A0A8I6AHX6, A0A8I6AI27, A0A8I6AIU4, A0A8I6AJQ0, ENSRNOG00000063713 homologue A0A8I6AKH5, A0A8I6ANR9, ENSRNOG00000064490 (LOC120093169), A0A8I6AUX9, A0A8I6G2R9, A0A8I6GB19, A0A8I6GB78, A0A8I6GB90, D3ZC54, D3ZCD6, D3ZWD9, F1LYM5, M0R692, M0RE02
  Homologues of IGHV1-2 = any of IGHV1-2, Ighl12, IGHV1-2 (Ighl12), IGHV1-2 (Ighv-ps3), IGHV1-2 (ENSRNOG00000062685), IGHV1-2 (ENSRNOG00000062820), IGHV1-2 (ENSRNOG00000070415), IGHV1-2 (LOC120093169), IGHV1-2 homologue D3ZC54, IGHV1-2 homologue D3ZCD6, IGHV1-2 homologue D3ZWD9, IGHV1-2 homologue F1LYM5, IGHV1-2 homologue M0R692, IGHV1-2 homologue M0RE02
  Homologues of Ig heavy chain V-II region NEWM = any of ENSRNOG00000069940, ENSRNOG00000063341, AABR07065781.1, AABR07065812.2
  Homologues of Ig heavy chain V-II region OU = any of AABR07065813.1, A0A0G2K980, ENSRNOG00000066926, ENSRNOG00000065191 (Ighl4), ENSRNOG00000065690, ENSRNOG00000067643, ENSRNOG00000070832 homologue A0A8I6GE36, D3ZMY4, M0RBD5
  Homologues of Ig heavy chain V-III region BRO = any of ENSRNOG00000063707 homologue A0A8I5Y662, ENSRNOG00000064481 homologue A0A8I5Y9S1, ENSRNOG00000067603 homologue A0A8I6A6C3, ENSRNOG00000062915 homologue A0A8I6A938, A0A8I6AD89, A0A8I6AEB7, ENSRNOG00000063148 homologue A0A8I6AEV5, ENSRNOG00000066971 homologue A0A8I6AH36, ENSRNOG00000062682 homologue A0A8I6AKK2, A0A8I6AM09, A0A8I6AP25, ENSRNOG00000062976 homologue F1LYU3
  Homologues of Ig heavy chain V-III region DOB = any of A0A8I6A583, A0A8I6A8M8, A0A8I6ALW9, ENSRNOG00000067897 homologue A0A8I6GIW0, ENSRNOG00000065283 homologue M0R7Q2, M0RCL7
  Homologues of Ig heavy chain V-II region ARH-77 = any of ENSRNOG00000069940, ENSRNOG00000063341, AABR07065781.1, AABR07065812.2
  Ig Antibody Light Chain = any of Immunoglobulin Kappa Light Chain, Immunoglobulin Lambda Light Chain
  Immunoglobulin Kappa Light Chain = complex of Ig Kappa Light Chain V Region, Homologues of IGKC
  Ig Kappa Light Chain V Region = any of IGKV4-1(21-?) homologue A0A8I6G8Z3, ENSRNOG00000070159, Homologues of IGKVA18(21-?), ENSRNOG00000064041, Homologues of Ig kappa chain V-I region AG, Homologues of Ig kappa chain V-I region BAN, A0A8I5ZQ09, Ig kappa chain V-I region Daudi homologue A0A8I5ZQ09, ENSRNOG00000064085, Ig kappa chain V-II region RPMI 6410 homologue A0A8I6AJ98, Igkvl13, Homologues of IGHV1-2, Homologues of IGKV2D-30
  Homologues of IGKVA18(21-?) = any of ENSRNOG00000066406 homologue A0A8I6AI41, ENSRNOG00000070812 homologue A0A8I6GHG7
  Homologues of Ig kappa chain V-I region AG = any of ENSRNOG00000069193 homologue A0A8I5ZN60, A0A8I6AA60
  Homologues of Ig kappa chain V-I region BAN = any of ENSRNOG00000066904 homologue A0A8I5Y735, A0A8I5Y7P7, A0A8I5ZMM5, ENSRNOG00000069193 homologue A0A8I5ZN60, A0A8I5ZNF0, A0A8I6A2E5, A0A8I6AA60, A0A8I6ACJ3, A0A8I6AFL1, ENSRNOG00000066072 (LOC108349283), A0A8I6AHX0, A0A8I6ANN1, ENSRNOG00000070810, D3ZPL2
  Homologues of IGKV2D-30 = any of A0A0G2JY98, A0A0G2K9Z5, A0A8I5Y9R1, A0A8I5ZTK7, ENSRNOG00000070192, ENSRNOG00000068499, ENSRNOG00000067679, A0A8I6AJ98, IGKV2D-30, ENSRNOG00000065564 homologue D3ZE08, IGKV2D-30 homologue F1LYF1, ENSRNOG00000066431 homologue M0RDZ5
  Homologues of IGKC = any of Iglc1(1-107), Igll1(1-107)
  Immunoglobulin Lambda Light Chain = complex of Ig Lambda Light Chain V Region, Homologues of IGLC1
  Ig Lambda Light Chain V Region = any of Homologues of Ig lambda chain V-IV region Bau, A0A8I6G5H1, A0A8I6A9W1
  Homologues of Ig lambda chain V-IV region Bau = any of AABR07034736.1 homologue A0A0G2JZS9, A0A8I5ZWR1, A0A8I6AAX0, A0A8I6B265, A0A8I6G5H1
  Homologues of IGLC1 = any of IGLC1, Igll1(1-106)
  p-Y397-LYN (Lyn): with O4'-phospho-L-tyrosine at 397
PMID: 7518558, 8629002, 12573241, 8630736
Followed by: step 5

(5) Autophosphorylation of BTK/ITK
Equation: p-5Y-LAT:p-SHC1:GRB2:SOS1:GADS:p-Y113,Y128,Y145-SLP-76:PLCG1:VAV:p-TEC kinases:PIP3 [plasma membrane] + ATP [cytosol] => p-5Y-LAT:p-SHC1:GRB2:SOS1:GADS:p-Y113,Y128,Y145-SLP-76:PLCG1:VAV:p-2Y-TEC kinases [plasma membrane] + ADP [cytosol]
Catalyst: p-5Y-LAT:p-SHC1:GRB2:SOS1:GADS:p-Y113,Y128,Y145-SLP-76:PLCG1:VAV:p-TEC kinases:PIP3 [plasma membrane], protein tyrosine kinase activity (active unit: p-Y551-BTK (Btk)) (EC 2.7.10.2)
Where:
  p-5Y-LAT:p-SHC1:GRB2:SOS1:GADS:p-Y113,Y128,Y145-SLP-76:PLCG1:VAV:p-2Y-TEC kinases = complex of VAV1,2,3, PIP3, p-5Y-LAT:p-SHC1:GRB2:SOS1:GADS:p-Y113,Y128,Y145-SLP-76:PLCG, p-2Y-TEC kinases
  p-2Y-TEC kinases = any of p-Y223,Y551-BTK (Btk), p-Y206,Y519-TEC (Tec), phospho-Itk {O4'-phospho-L-tyrosine at 512, O4'-phospho-L-tyrosine at 180}, p-Y91,Y420-TXK (Txk)
  p-Y223,Y551-BTK (Btk): with O4'-phospho-L-tyrosine at 223, O4'-phospho-L-tyrosine at 551
  p-Y206,Y519-TEC (Tec): with O4'-phospho-L-tyrosine at 519, O4'-phospho-L-tyrosine at 206
  p-Y91,Y420-TXK (Txk): with O4'-phospho-L-tyrosine at 420, O4'-phospho-L-tyrosine at 91
PMID: 7518558, 8629002, 12573241, 8630736, 17897671

(6) Hydrolysis of PIP2 by PLCG
Equation: PIP2 [plasma membrane] + H2O [cytosol] => IP3 [cytosol] + DAGs [plasma membrane]
Catalyst: p-5Y-LAT:p-SHC1:GRB2:SOS1:GADS:p-Y113,Y128,Y145-SLP-76:PLCG1:VAV:p-2Y-BTK/p-2Y-ITK:PIP3 [plasma membrane], phosphatidylinositol-4,5-bisphosphate phospholipase C activity (active unit: p-4Y-PLCG) (EC 3.1.4.11)
Where:
  PIP2 = 1-phosphatidyl-1D-myo-inositol 4,5-bisphosphate(5-)
  IP3 = 1D-myo-inositol 1,4,5-trisphosphate(6-)
  DAGs = diglyceride
  p-5Y-LAT:p-SHC1:GRB2:SOS1:GADS:p-Y113,Y128,Y145-SLP-76:PLCG1:VAV:p-2Y-BTK/p-2Y-ITK:PIP3 = complex of p-5Y-LAT:p-SHC1:GRB2:SOS1:GADS:p-Y113,Y128,Y145-SLP-76:p-PLCG, VAV1,2,3, PIP3, p-TEC kinases
  p-5Y-LAT:p-SHC1:GRB2:SOS1:GADS:p-Y113,Y128,Y145-SLP-76:p-PLCG = complex of GADS:p-Y113,Y128,Y145-SLP-76, p-4Y-PLCG, p-5Y-LAT:p-SHC1:GRB2:SOS1
  p-4Y-PLCG = any of p-Y753,Y759,Y1197,Y1217-Plcg2, p-4Y-PLCG1 (Plcg1)
  p-Y753,Y759,Y1197,Y1217-Plcg2: with O4'-phospho-L-tyrosine at 753, O4'-phospho-L-tyrosine at 1197, O4'-phospho-L-tyrosine at 1217, O4'-phospho-L-tyrosine at 759
  p-4Y-PLCG1 (Plcg1): with O4'-phospho-L-tyrosine at 472, O4'-phospho-L-tyrosine at 771, O4'-phospho-L-tyrosine at 783, O4'-phospho-L-tyrosine at 1253
PMID: 11395409
Leads on, in another pathway, to: Translocation of PKC theta to plasma membrane (in Downstream TCR signaling)

Members (128): A0A0G2JY98, A0A0G2JZS9, A0A0G2K980, A0A0G2K9Z5, A0A8I5Y4D3, A0A8I5Y662, A0A8I5Y735, A0A8I5Y7P7, A0A8I5Y817, A0A8I5Y846, A0A8I5Y9R1, A0A8I5Y9S1, A0A8I5YB87, A0A8I5ZMM5, A0A8I5ZN60, A0A8I5ZNF0, A0A8I5ZQ09, A0A8I5ZTK7, A0A8I5ZWR1, A0A8I6A2E5, A0A8I6A583, A0A8I6A6C3, A0A8I6A6W7, A0A8I6A8M8, A0A8I6A938, A0A8I6A9W1, A0A8I6AA60, A0A8I6AAX0, A0A8I6ACJ3, A0A8I6AD89, A0A8I6ADW6, A0A8I6AEB7, A0A8I6AEV5, A0A8I6AFL1, A0A8I6AH36, A0A8I6AHX0, A0A8I6AHX6, A0A8I6AI27, A0A8I6AI41, A0A8I6AIU4, A0A8I6AJ98, A0A8I6AJF8, A0A8I6AJQ0, A0A8I6AKH5, A0A8I6AKK2, A0A8I6ALW9, A0A8I6AM09, A0A8I6ANN1, A0A8I6ANR9, A0A8I6AP25, A0A8I6AUX9, A0A8I6B265, A0A8I6G2R9, A0A8I6G5H1, A0A8I6G8Z3, A0A8I6GB19, A0A8I6GB78, A0A8I6GB90, A0A8I6GC23, A0A8I6GE36, A0A8I6GHG7, A0A8I6GIW0, AABR07065781.1, AABR07065812.2, AABR07065813.1, Btk, Calm3, D3ZC54, D3ZCD6, D3ZE08, D3ZMY4, D3ZPL2, D3ZWD9, ENSRNOG00000062685, ENSRNOG00000062820, ENSRNOG00000063341, ENSRNOG00000064041, ENSRNOG00000064085, ENSRNOG00000065690, ENSRNOG00000066926, ENSRNOG00000067643, ENSRNOG00000067679, ENSRNOG00000068499, ENSRNOG00000069940, ENSRNOG00000070159, ENSRNOG00000070192, ENSRNOG00000070415, ENSRNOG00000070810, ENSRNOG00000070986, F1LYF1, F1LYM5, F1LYU3, Grap2, Grb2, Ighl12, Ighl4, Ighv-ps3, Igkvl13, Iglc1, Igll1, Itk, LOC108349283, LOC120093169, Lat, Lcp2, Lyn, M0R692, M0R7Q2, M0RBD5, M0RCL7, M0RDZ5, M0RE02, Nfatc1, Nfatc2, Nfatc3, Plcg1, Plcg2, Ppp3ca, Ppp3cb, Ppp3r1, Shc1, Sos1, Syk, Tec, Txk, Vav1, Vav2, Vav3